A KEGG organism pathway
Organism: Maridesulfovibrio salexigens (Prokaryotes > Bacteria > Thermodesulfobacteriota > Maridesulfovibrio)
Derived from the reference map by orthology, which does not show that the pathway is active here.

Interactions and regulation (reference wiring, genes placed by orthology)
  Desal_0545 [acrA]/Desal_1095 [acrA]/Desal_3290 [acrA] binds Desal_0546 [acrB]/Desal_1096 [acrB]/Desal_3289 [acrB].
  The complex of Desal_0545 [acrA]/Desal_1095 [acrA]/Desal_3290 [acrA] + Desal_0546 [acrB]/Desal_1096 [acrB]/Desal_3289 [acrB] binds Desal_2621 [tolC]/Desal_3533 [tolC].
  Desal_2520 [lpxA] activates KDO2-lipid A.

Genes
  Desal_3576: N-acetylmuramoyl-L-alanine amidase [K01448; EC 3.5.1.28]
  Desal_0797: peptidase S1 and S6 chymotrypsin/Hap [K04771; EC 3.4.21.107]
  Desal_2923: protease Do [K04771; EC 3.4.21.107]
  Desal_0545: efflux transporter, RND family, MFP subunit [K03585]
  Desal_1095: efflux transporter, RND family, MFP subunit [K03585]
  Desal_3290: efflux transporter, RND family, MFP subunit [K03585]
  Desal_0546: acriflavin resistance protein [K18138]
  Desal_1096: acriflavin resistance protein [K18138]
  Desal_3289: transporter, hydrophobe/amphiphile efflux-1 (HAE1) family [K18138]
  Desal_2621: outer membrane efflux protein [K12340]
  Desal_3533: outer membrane efflux protein [K12340]
  Desal_2520: acyl-(acyl-carrier-protein)--UDP-N-acetylglucosamine O-acyltransferase [K00677; EC 2.3.1.129]

The pathway described above: Cationic antimicrobial peptide (CAMP) resistance - Maridesulfovibrio salexigens
KEGG pathway dsa01503
Class: Human Diseases > Drug resistance: antimicrobial
